Organism: Solanum lycopersicum
Source: MapMan bin assignment (PLAZA 5.0)

Mevalonate pathway (16):
ACAT1 ACAT2 ACAT3 HMGR HMGS1 HMGS2 HMGS4 IDI1 IDI2 LOC101261961 MDC MPPDC1 PMK1 PMK2 Solyc02g038740.4 Solyc03g032020.4

Methylerythritol phosphate (MEP) pathway (12):
DXR, DXS, dxs2, HDR, HDS, ispE, ISPF, LOC101244576, LOC101251334, LOC101260957, Solyc01g081390.4, Solyc04g077030.3

Isoprenyl diphosphate biosynthesis (9):
FPPS1, GGPS, GGPS2, LOC100037490, LOC101249319, LOC112940944, Solyc10g005820.3, Solyc10g005840.4, Solyc11g011240.1

Terpene biosynthesis (43):
CAS1, TPS28, TPS32, lTTS1, MTS2, Solyc01g105900.2, Solyc10g005410.4, Solyc01g101190.3, TPS12, Solyc03g124068.1, TPS39, Solyc01g105940.3, Solyc06g060010.4, Solyc08g005640.4, TPS38, Solyc01g105850.3, TPS7, Solyc07g052120.4, Solyc01g105960.2, OSC1, Solyc01g101220.3, Solyc07g008690.3, MTS1, LOC101258081, OSC2,
LOC101260508, Solyc05g026590.2, Solyc05g047580.4, Solyc04g051620.3, TPS3, Solyc04g005110.1, Solyc03g006550.4, LOC101250107, TPS17, TPS31, TPS36, LOC101257190, TPS35, Solyc02g079900.1, LOC101258440, TPS14, Solyc12g006520.2, Solyc12g019240.3

Cycloartenol biosynthesis (9):
BC2.1 bc2.1 CAS1 Solyc02g063527.1 Solyc10g054130.3 Solyc10g079040.3 SQO1 SQS1 SQS4

Carotenoid biosynthesis (28):
LOC101267734, Solyc08g066720.3, pds, CrtR-b1, VDE, CCD1A, LOC101257962, Psy1, PSY2, CYP97C11, NSY, ZEP, LCY1, CCD1B, Z-ISO, LOC101257339, LOC101257039, CrtL-e-1, LOC101268051, zds, Solyc11g071227.1, NXD1, LOC101250828, CrtR-b2, CYP97A29,
LOC101250535, LOC101267662, CRTISO

MapMan bin: Secondary metabolism > terpenoids
Identifier: 9.1
Parent bin: Secondary metabolism
Child terms with annotated genes: Secondary metabolism > terpenoids > mevalonate pathway (16); Secondary metabolism > terpenoids > methylerythritol phosphate (MEP) pathway (12); Secondary metabolism > terpenoids > isoprenyl diphosphate biosynthesis (9); Secondary metabolism > terpenoids > terpene biosynthesis (43); Secondary metabolism > terpenoids > cycloartenol biosynthesis (9); Secondary metabolism > terpenoids > carotenoid biosynthesis (28)
